IMP biosynthesis via de novo pathway in Natrinema hispanicum

Class: Purine metabolism. Proteins placed by automatic annotation (unreviewed entries).

Sub-pathway: 5-amino-1-(5-phospho-D-ribosyl)imidazole from N(2)-formyl-N(1)-(5-phospho-D-ribosyl)glycinamide
Step 1 of 2: phosphoribosylformylglycinamidine synthase (EC 6.3.5.3). Genes: purL (SAMN04488694_110117, A0A1G6MUF9), purS (SAMN04488694_109104, A0A1G6PHJ6)
  N(2)-formyl-N(1)-(5-phospho-beta-D-ribosyl)glycinamide + L-glutamine + ATP + H2O = 2-formamido-N(1)-(5-O-phospho-beta-D-ribosyl)acetamidine + L-glutamate + ADP + phosphate + H(+) [RHEA:17129]
Step 1 of 2: phosphoribosylformylglycinamidine synthase (EC 6.3.5.3); glutaminase (EC 3.5.1.2). Genes: purQ (SAMN04488694_109103, A0A1G6PHG6)
  N(2)-formyl-N(1)-(5-phospho-beta-D-ribosyl)glycinamide + L-glutamine + ATP + H2O = 2-formamido-N(1)-(5-O-phospho-beta-D-ribosyl)acetamidine + L-glutamate + ADP + phosphate + H(+) [RHEA:17129]
  L-glutamine + H2O = L-glutamate + NH4(+) [RHEA:15889]
Step 2 of 2: phosphoribosylformylglycinamidine cyclo-ligase (EC 6.3.3.1). Genes: purM (SAMN04488694_11087, A0A1G6MQ47)
  2-formamido-N(1)-(5-O-phospho-beta-D-ribosyl)acetamidine + ATP = 5-amino-1-(5-phospho-beta-D-ribosyl)imidazole + ADP + phosphate + H(+) [RHEA:23032]

Sub-pathway: 5-amino-1-(5-phospho-D-ribosyl)imidazole-4-carboxylate from 5-amino-1-(5-phospho-D-ribosyl)imidazole (N5-CAIR route)
Step 1 of 2: 5-(carboxyamino)imidazole ribonucleotide synthase (EC 6.3.4.18). Genes: purK (SAMN04488694_101234, A0A1H9YUM6)
  5-amino-1-(5-phospho-beta-D-ribosyl)imidazole + hydrogencarbonate + ATP = 5-carboxyamino-1-(5-phospho-D-ribosyl)imidazole + ADP + phosphate + 2 H(+) [RHEA:19317]
Step 2 of 2: 5-(carboxyamino)imidazole ribonucleotide mutase (EC 5.4.99.18). Genes: purE (SAMN04488694_101233, A0A1H9YU77)
  5-carboxyamino-1-(5-phospho-D-ribosyl)imidazole + H(+) = 5-amino-1-(5-phospho-D-ribosyl)imidazole-4-carboxylate [RHEA:13193]

Sub-pathway: 5-amino-1-(5-phospho-D-ribosyl)imidazole-4-carboxamide from 5-amino-1-(5-phospho-D-ribosyl)imidazole-4-carboxylate
Step 1 of 2: phosphoribosylaminoimidazolesuccinocarboxamide synthase (EC 6.3.2.6). Genes: purC (SAMN04488694_109110, A0A1I0FWL1)
  5-amino-1-(5-phospho-D-ribosyl)imidazole-4-carboxylate + L-aspartate + ATP = (2S)-2-[5-amino-1-(5-phospho-beta-D-ribosyl)imidazole-4-carboxamido]succinate + ADP + phosphate + 2 H(+) [RHEA:22628]
Step 2 of 2: adenylosuccinate lyase (EC 4.3.2.2). Genes: SAMN04488694_13326 (A0A1I0J715)
  N(6)-(1,2-dicarboxyethyl)-AMP = fumarate + AMP [RHEA:16853]
  (2S)-2-[5-amino-1-(5-phospho-beta-D-ribosyl)imidazole-4-carboxamido]succinate = 5-amino-1-(5-phospho-beta-D-ribosyl)imidazole-4-carboxamide + fumarate [RHEA:23920]

Sub-pathway: IMP from 5-formamido-1-(5-phospho-D-ribosyl)imidazole-4-carboxamide
Step 1 of 1: IMP cyclohydrolase (EC 3.5.4.10). Genes: purO (SAMN04488694_10650, A0A1I0E2Q1)
  IMP + H2O = 5-formamido-1-(5-phospho-D-ribosyl)imidazole-4-carboxamide [RHEA:18445]

Sub-pathway: N(1)-(5-phospho-D-ribosyl)glycinamide from 5-phospho-alpha-D-ribose 1-diphosphate
Step 1 of 2: amidophosphoribosyltransferase (EC 2.4.2.14). Genes: purF (SAMN04488694_10528, A0A1I0D782)
  5-phospho-beta-D-ribosylamine + L-glutamate + diphosphate = 5-phospho-alpha-D-ribose 1-diphosphate + L-glutamine + H2O [RHEA:14905]
Step 2 of 2: phosphoribosylamine--glycine ligase (EC 6.3.4.13). Genes: purD (SAMN04488694_101301, A0A1H9YZB1)
  5-phospho-beta-D-ribosylamine + glycine + ATP = N(1)-(5-phospho-beta-D-ribosyl)glycinamide + ADP + phosphate + H(+) [RHEA:17453]
